Organism: Leptospira idonii. Proteins placed by automatic annotation (unreviewed entries).

Sub-pathway: L-homoserine from L-aspartate
Step 1 of 3: aspartate kinase (EC 2.7.2.4). Genes: EHS15_04440 (A0A4R9M3A6)
  L-aspartate + ATP = 4-phospho-L-aspartate + ADP [RHEA:23776]
Step 3 of 3: homoserine dehydrogenase (EC 1.1.1.3). Genes: EHS15_03960 (A0A4R9M0W6)
  L-homoserine + NADP(+) = L-aspartate 4-semialdehyde + NADPH + H(+) [RHEA:15761]

Sub-pathway: L-methionine from L-homocysteine (MetH route)
Step 1 of 1: methionine synthase (EC 2.1.1.13). Genes: EHS15_07210 (A0A4R9M2P9)
  (6S)-5-methyl-5,6,7,8-tetrahydrofolate + L-homocysteine = (6S)-5,6,7,8-tetrahydrofolate + L-methionine [RHEA:11172]

Sub-pathway: O-acetyl-L-homoserine from L-homoserine
Step 1 of 1: homoserine O-acetyltransferase (EC 2.3.1.31). Genes: metXA (EHS15_13780, A0A4R9LZT4)
  L-homoserine + acetyl-CoA = O-acetyl-L-homoserine + CoA [RHEA:13701]

Not placed at a step:
Other members. Genes: asd (EHS15_08135, A0A4R9LZE4)

Pathway: L-methionine biosynthesis via de novo pathway (amino-acid biosynthesis) in Leptospira idonii.
